Pyridoxine 5'-phosphate biosynthesis in Sphingomonas cavernae

Class: Cofactor biosynthesis. Proteins placed by automatic annotation (unreviewed entries).

Sub-pathway: pyridoxine 5'-phosphate from D-erythrose 4-phosphate
Step 4 of 5: 4-hydroxythreonine-4-phosphate dehydrogenase (EC 1.1.1.262). Genes: pdxA (D3876_13020, A0A418WM28)
  4-(phosphooxy)-L-threonine + NAD(+) = 3-amino-2-oxopropyl phosphate + CO2 + NADH [RHEA:32275]
Step 5 of 5: pyridoxine 5'-phosphate synthase (EC 2.6.99.2). Genes: pdxJ (D3876_04335, A0A418WQM7)
  3-amino-2-oxopropyl phosphate + 1-deoxy-D-xylulose 5-phosphate = pyridoxine 5'-phosphate + phosphate + 2 H2O + H(+) [RHEA:15265]
